CTP biosynthesis via de novo pathway in Georgenia satyanarayanai

Class: Pyrimidine metabolism. Proteins placed by automatic annotation (unreviewed entries).

Sub-pathway: UDP from UMP (UMPK route)
Step 1 of 1: UMP kinase (EC 2.7.4.22). Genes: pyrH (SAMN05216184_105148, A0A2Y9ACG1)
  UMP + ATP = UDP + ADP [RHEA:24400]

Sub-pathway: CTP from UDP
Step 2 of 2: CTP synthase (glutamine hydrolyzing) (EC 6.3.4.2). Genes: pyrG (SAMN05216184_10817, A0A2Y9AFL0)
  UTP + L-glutamine + ATP + H2O = CTP + L-glutamate + ADP + phosphate + 2 H(+) [RHEA:26426]
  L-glutamine + H2O = L-glutamate + NH4(+) [RHEA:15889]
  UTP + NH4(+) + ATP = CTP + ADP + phosphate + 2 H(+) [RHEA:16597]
